# Protein homeostasis > proteolysis > serine-type peptidase activities > S49-class plastidial protease (SppA)

Organism: Zea mays
Source: MapMan bin assignment (MapMan store resource 537)

Genes assigned to this bin (1):
- LOC100279804 (putative signal peptide peptidase family protein)

Identifier: 19.4.2.5
Parent bin: Protein homeostasis > proteolysis > serine-type peptidase activities
